A KEGG organism pathway
Organism: Brucella canis ATCC 23365 (Prokaryotes > Bacteria > Alphaproteobacteria > Brucella)
Projected from a reference pathway through KEGG orthologs, so not all of it need apply to this organism.

Reaction sequence 1 (genes listed for only part of it)
(1) L-Glutamate => 4-Aminobutanoate. Reaction R00261. No gene is listed for this step.
(2) 4-Aminobutanoate <=> Succinate semialdehyde. 4-Aminobutanoate + Pyruvate <=> Succinate semialdehyde + L-Alanine (R10178, EC 2.6.1.96). Catalysed by 4-aminobutyrate---pyruvate transaminase: BCAN_A0196.
(3) Succinate semialdehyde => Succinate. Succinate semialdehyde + NAD+ + H2O <=> Succinate + NADH + H+ (R00713, EC 1.2.1.16). Catalysed by succinate-semialdehyde dehydrogenase / glutarate-semialdehyde dehydrogenase: BCAN_A1683, BCAN_B0402, BCAN_B1099. Alternatively: Succinate semialdehyde + NADP+ + H2O <=> Succinate + NADPH + H+ (R00714, EC 1.2.1.16, 1.2.1.79). Catalysed by succinate-semialdehyde dehydrogenase / glutarate-semialdehyde dehydrogenase: BCAN_A1683, BCAN_B0402, BCAN_B1099.

Further reactions
* L-Glutamate <=> Ammonia + 2-Oxoglutarate. L-Glutamate + NAD+ + H2O <=> 2-Oxoglutarate + Ammonia + NADH + H+ (R00243, EC 1.4.1.2). Catalysed by glutamate dehydrogenase: BCAN_A1857.
* L-Glutamate <=> Ammonia + 2-Oxoglutarate. L-Glutamate + NADP+ + H2O <=> 2-Oxoglutarate + Ammonia + NADPH + H+ (R00248, EC 1.4.1.13, 1.4.1.4). Catalysed by glutamate dehydrogenase (NADP+): gdhA (BCAN_A0230); glutamate synthase (NADPH) large chain: BCAN_B0057; glutamate synthase (NADPH) small chain: gltD (BCAN_B0058).
* L-Glutamine + 2-Oxoglutarate => L-Glutamate. 2 L-Glutamate + NADP+ <=> L-Glutamine + 2-Oxoglutarate + NADPH + H+ (R00114, EC 1.4.1.13). Catalysed by glutamate synthase (NADPH) large chain: BCAN_B0057; glutamate synthase (NADPH) small chain: gltD.
* L-Glutamate => L-Glutamine. ATP + L-Glutamate + Ammonia <=> ADP + Orthophosphate + L-Glutamine (R00253, EC 6.3.1.2). Catalysed by glutamine synthetase: glnA (BCAN_A1020), BCAN_B0740, BCAN_B0777.
* L-Glutamine => Ammonia + L-Glutamate. L-Glutamine + H2O <=> L-Glutamate + Ammonia (R00256, EC 3.5.1.2, 6.3.5.5). Catalysed by glutaminase: BCAN_B0342; carbamoyl-phosphate synthase large subunit: carB (BCAN_A1526); carbamoyl-phosphate synthase small subunit: carA (BCAN_A1521); phosphoribosylformylglycinamidine synthase subunit PurQ / glutaminase: purQ (BCAN_A0855).
* L-Glutamine => Carbamoyl phosphate. 2 ATP + L-Glutamine + HCO3- + H2O <=> 2 ADP + Orthophosphate + L-Glutamate + Carbamoyl phosphate (R00575, EC 6.3.5.5). Catalysed by carbamoyl-phosphate synthase large subunit: carB; carbamoyl-phosphate synthase small subunit: carA.
* L-Glutamine => D-Glucosamine 6-phosphate. L-Glutamine + D-Fructose 6-phosphate <=> L-Glutamate + D-Glucosamine 6-phosphate (R00768, EC 2.6.1.16). Catalysed by glutamine---fructose-6-phosphate transaminase (isomerizing): glmS (BCAN_B0582), glmS (BCAN_B0931).
* L-Glutamine => 5-Phosphoribosylamine. 5-Phosphoribosylamine + Diphosphate + L-Glutamate <=> L-Glutamine + 5-Phospho-alpha-D-ribose 1-diphosphate + H2O (R01072, EC 2.4.2.14). Catalysed by amidophosphoribosyltransferase: purF (BCAN_A0450).
* (S)-1-Pyrroline-5-carboxylate <=> L-Glutamate. (S)-1-Pyrroline-5-carboxylate + NAD+ + 2 H2O <=> L-Glutamate + NADH + H+ (R00707, EC 1.2.1.88). Catalysed by RHH-type transcriptional regulator, proline utilization regulon repressor / proline dehydrogenase / delta 1-pyrroline-5-carboxylate dehydrogenase: BCAN_B0728.
* (S)-1-Pyrroline-5-carboxylate <=> L-Glutamate. (S)-1-Pyrroline-5-carboxylate + NADP+ + 2 H2O <=> L-Glutamate + NADPH + H+ (R00708, EC 1.2.1.88). Catalysed by RHH-type transcriptional regulator, proline utilization regulon repressor / proline dehydrogenase / delta 1-pyrroline-5-carboxylate dehydrogenase: BCAN_B0728.
* L-Aspartate <=> Oxaloacetate. L-Aspartate + 2-Oxoglutarate <=> Oxaloacetate + L-Glutamate (R00355, EC 2.6.1.1). Catalysed by aspartate aminotransferase: aspC (BCAN_A1532).
* L-Asparagine => L-Aspartate. L-Asparagine + H2O <=> L-Aspartate + Ammonia (R00485, EC 3.5.1.1). Catalysed by L-asparaginase: ansA (BCAN_A2005), ansA (BCAN_A2007).
* L-Aspartate => Fumarate. L-Aspartate <=> Fumarate + Ammonia (R00490, EC 4.3.1.1). Catalysed by aspartate ammonia-lyase: aspA (BCAN_A2003).
* L-Aspartate => N6-(1,2-Dicarboxyethyl)-AMP. GTP + IMP + L-Aspartate <=> GDP + Orthophosphate + N6-(1,2-Dicarboxyethyl)-AMP (R01135, EC 6.3.4.4). Catalysed by adenylosuccinate synthase: purA (BCAN_A1721).
* N6-(1,2-Dicarboxyethyl)-AMP => Fumarate. N6-(1,2-Dicarboxyethyl)-AMP <=> Fumarate + AMP (R01083, EC 4.3.2.2). Catalysed by adenylosuccinate lyase: purB (BCAN_A0862).
* L-Aspartate => N-Carbamoyl-L-aspartate. Carbamoyl phosphate + L-Aspartate <=> Orthophosphate + N-Carbamoyl-L-aspartate (R01397, EC 2.1.3.2). Catalysed by aspartate carbamoyltransferase catalytic subunit: pyrB (BCAN_B0600).
* L-Aspartate => N-(L-Arginino)succinate. ATP + L-Citrulline + L-Aspartate <=> AMP + Diphosphate + N-(L-Arginino)succinate (R01954, EC 6.3.4.5). Catalysed by argininosuccinate synthase: argG (BCAN_A0075).
* N-(L-Arginino)succinate => Fumarate. N-(L-Arginino)succinate <=> Fumarate + L-Arginine (R01086, EC 4.3.2.1). Catalysed by argininosuccinate lyase: argH (BCAN_A2026).

This pathway is Alanine, aspartate and glutamate metabolism - Brucella canis ATCC 23365.
KEGG pathway bcs00250
Class: Metabolism > Amino acid metabolism
